Pathway: Folate transport and metabolism - Campylobacter vulpis
KEGG pathway cvu04981
Organism: Campylobacter vulpis (Prokaryotes > Bacteria > Campylobacterota > Campylobacter)
The steps and any description are KEGG's general ones. This genome's genes are matched to them by orthology.
Only part of this genome's gene assignments is listed here.
Class: Organismal Systems > Digestive system

## Genes
- glyA (CVULP_0585): glycine hydroxymethyltransferase [K00600; EC 2.1.2.1]
- fau (CVULP_1484): 5-formyltetrahydrofolate cyclo-ligase [K01934; EC 6.3.3.2]
